MapMan bin: External stimuli response > virus > tobamovirus multiplication
Species: Calamus simplicifolius
Database: MapMan bin assignment (PLAZA 5.0)
Identifier: 26.11.2
Parent bin: External stimuli response > virus
Child terms with annotated genes: External stimuli response > virus > tobamovirus multiplication > replication host factor (TOM1) (8); External stimuli response > virus > tobamovirus multiplication > replication host factor (TOM2A) (2); External stimuli response > virus > tobamovirus multiplication > replication host factor (TOM2B) (1); External stimuli response > virus > tobamovirus multiplication > small GTPase (ARL8) (4)

External stimuli response > virus > tobamovirus multiplication > replication host factor (TOM1) (8):
CALSI_Maker00001203, CALSI_Maker00006854, CALSI_Maker00020052, CALSI_Maker00021859, CALSI_Maker00030504, CALSI_Maker00045932, CALSI_Maker00048142, CALSI_Maker00048255

External stimuli response > virus > tobamovirus multiplication > replication host factor (TOM2A) (2):
CALSI_Maker00040826 CALSI_Maker00017080

External stimuli response > virus > tobamovirus multiplication > replication host factor (TOM2B) (1):
CALSI_Maker00027776

External stimuli response > virus > tobamovirus multiplication > small GTPase (ARL8) (4):
CALSI_Maker00003132, CALSI_Maker00013111, CALSI_Maker00013351, CALSI_Maker00022930
